A KEGG organism pathway
Organism: Alcaligenes faecalis ZD02 (Prokaryotes > Bacteria > Betaproteobacteria > Alcaligenes)
Derived from the reference map by orthology, which does not show that the pathway is active here.

[Interactions and regulation (reference wiring, genes placed by orthology)]
- UZ73_18005 [ptsI] activates UZ73_18000 [ptsH] by phosphorylation.
- UZ73_18000 [ptsH] activates UZ73_17995 [manXa] by phosphorylation.
- UZ73_17995 [manXa] is linked to D-Mannose 6-phosphate (relation type not given).
- D-Mannose is linked to UZ73_17995 [manXa] (relation type not given).
- Nitrogen is linked to UZ73_13130 [ptsN] (relation type not given).

[Genes]
- UZ73_18005: phosphoenolpyruvate-protein phosphotransferase [K08483; EC 2.7.3.9]
- UZ73_18000: phosphocarrier protein HPr [K02784]
- UZ73_17995: PTS sugar transporter subunit IIA [K02793; EC 2.7.1.191]
- UZ73_13130: PTS sugar transporter subunit IIA [K02806; EC 2.7.1.-]

Name of this pathway: Phosphotransferase system (PTS) - Alcaligenes faecalis ZD02
KEGG pathway afa02060
Class: Environmental Information Processing > Membrane transport

The phosphoenolpyruvate (PEP)-dependent phosphotransferase system (PTS) is a major mechanism used by bacteria for uptake of carbohydrates, particularly hexoses, hexitols, and disaccharides, where the source of energy is from PEP. The PTS consists of two general components, enzyme I (EI) and histidine phosphocarrier protein (HPr), and of membrane-bound sugar specific permeases (enzymes II). Each enzyme II (EII) complex consists of one or two hydrophobic integral membrane domains (domains C and D) and two hydrophilic domains (domains A and B). EII complexes may exist as distinct proteins or as a single multidomain protein. The PTS catalyzes the uptake of carbohydrates and their conversion into their respective phosphoesters during transport. There are four successive phosphoryl transfers in the PTS. Initial autophosphorylation of EI, using PEP as a substrate, is followed by transfer of the phosphoryl group from EI to HPr. EIIA catalyzes the self-phosphoryl transfer from HPr after which the phosphoryl group is transferred to histidine or cysteine residues of EIIB. The sugar is transported through the membrane-bound EIIC and is phosphorylated by the appropriate sugar-specific EIIB.
